MapMan bin: Cell cycle > organelle machineries
Species: Arabidopsis thaliana
Database: MapMan bin assignment (Mercator4 X4, Ensembl Plants 39)
Identifier: 13.5
Parent bin: Cell cycle
Child terms with annotated genes: Cell cycle > organelle machineries > DNA replication (25); Cell cycle > organelle machineries > organelle fission (18)

Cell cycle > organelle machineries > DNA replication (25):
- RAD52-1 (cobalt ion binding protein)
- OSB4 (organellar single-stranded DNA binding protein 4)
- OSB1 (Primosome PriB/single-strand DNA-binding protein)
- MTSSB (mitochondrially targeted single-stranded DNA binding protein)
- MSH1 (MUTL protein homolog 1)
- AT3G52050 (5'-3' exonuclease family protein)
- GYRB2 (DNA GYRASE B2)
- AT1G30680 (toprim domain-containing protein)
- AT1G34380 (5'-3' exonuclease family protein)
- WHY1 (ssDNA-binding transcriptional regulator)
- AT3G43910 (MutS2)
- AT2G26840 (MutS2)
- RAD52-2 (cobalt ion-binding protein)
- POLGAMMA1 (polymerase gamma 1)
- OSB3 (organellar single-stranded DNA binding protein 3)
- ATWHY2 (WHIRLY 2)
- AT3G32920 (P-loop containing nucleoside triphosphate hydrolases superfamily protein)
- PTAC9 (plastid transcriptionally active 9)
- RECA1 (recA DNA recombination family protein)
- AT3G18580 (Nucleic acid-binding, OB-fold-like protein)
- POLGAMMA2 (polymerase gamma 2)
- AT3G13226 (regulatory protein RecX family protein)
- AT4G31210 (DNA topoisomerase, type IA, core)
- RECA3 (RECA homolog 3)
- GYRB1 (DNA gyrase subunit B)

Cell cycle > organelle machineries > organelle fission (18):
- ARC3 (GTP binding protein)
- ARC5 (P-loop containing nucleoside triphosphate hydrolases superfamily protein)
- ARC6 (Chaperone DnaJ-domain superfamily protein)
- AT5G06180 (fission ELM1-like protein (DUF1022))
- BIGYIN (Tetratricopeptide repeat (TPR)-like superfamily protein)
- DRP3A (dynamin-related protein 3A)
- DRP3B (dynamin related protein)
- FIS1B (Tetratricopeptide repeat (TPR)-like superfamily protein)
- FTSZ2-1 (Tubulin/FtsZ family protein)
- FTSZ2-2 (Tubulin/FtsZ family protein)
- MCD1 (multiple chloroplast division site 1)
- MINE1 (homologue of bacterial MinE 1)
- PARC6 (plastid division protein)
- PDV1 (plastid division1)
- PDV2 (plastid division2)
- PMD1 (Tropomyosin-like protein)
- PMD2 (Tropomyosin-like protein)
- SULA (NAD(P)-binding Rossmann-fold superfamily protein)
